Organism: Caldilinea aerophila DSM 14535 = NBRC 104270. Proteins placed by automatic annotation (unreviewed entries).

Other members. Genes: mvk (CLDAP_02720, I0HZ74)

Pathway: isopentenyl diphosphate biosynthesis via mevalonate pathway (isoprenoid biosynthesis) in Caldilinea aerophila DSM 14535 = NBRC 104270.
